Protein biosynthesis > mRNA quality control > NGD No-Go Decay > DOM34-HBS1 aberrant mRNA detection complex > component DOM34/LML1
Lactuca sativa, MapMan bin assignment (PLAZA 5.0)

Identifier: 17.3.3.1.1
Parent bin: Protein biosynthesis > mRNA quality control > NGD No-Go Decay > DOM34-HBS1 aberrant mRNA detection complex

Genes assigned to this bin (2):
- Lsat_1_v5_gn_4_171261
- Lsat_1_v5_gn_8_2981
